Nicotinate and nicotinamide metabolism - Candidatus Tyloplasma litorale
KEGG pathway tll00760
Organism: Candidatus Tyloplasma litorale (Prokaryotes > Bacteria > Mycoplasmatota > Tyloplasma)
The steps and any description are KEGG's general ones. This genome's genes are matched to them by orthology.
Only part of this genome's gene assignments is listed here.
Class: Metabolism > Metabolism of cofactors and vitamins

## Reactions
- Nicotinate D-ribonucleotide <=> Deamino-NAD+. ATP + Nicotinate D-ribonucleotide <=> Diphosphate + Deamino-NAD+ (R03005, EC 2.7.7.18). Catalysed by nicotinate-nucleotide adenylyltransferase: nadD (TYPL_2510).
- Deamino-NAD+ => NAD+. ATP + Deamino-NAD+ + Ammonia <=> AMP + Diphosphate + NAD+ (R00189, EC 6.3.1.5). Catalysed by NAD+ synthase: TYPL_2730.
- Nicotinate D-ribonucleoside <=> Nicotinate. Nicotinate D-ribonucleoside + Orthophosphate <=> Nicotinate + alpha-D-Ribose 1-phosphate + H+ (R02295, EC 2.4.2.1). Catalysed by purine-nucleoside phosphorylase: deoD (TYPL_0690).
- Nicotinamide D-ribonucleotide <=> NAD+. ATP + Nicotinamide D-ribonucleotide <=> Diphosphate + NAD+ (R00137, EC 2.7.7.18). Catalysed by nicotinate-nucleotide adenylyltransferase: nadD.
- Nicotinamide D-ribonucleotide => Nicotinate D-ribonucleotide. Nicotinamide D-ribonucleotide + H2O <=> Nicotinate D-ribonucleotide + Ammonia (R02322, EC 3.5.1.42). Catalysed by nicotinamide-nucleotide amidase: cinA (TYPL_1340).
- Nicotinamide-beta-riboside <=> Nicotinamide. Nicotinamide-beta-riboside + Orthophosphate <=> Nicotinamide + alpha-D-Ribose 1-phosphate (R02294, EC 2.4.2.1). Catalysed by purine-nucleoside phosphorylase: deoD.
